Protein homeostasis > proteolysis > protease inhibitor activities
Zea mays, MapMan bin assignment (MapMan store resource 537)

Identifier: 19.4.6
Parent bin: Protein homeostasis > proteolysis
Child terms with annotated genes: Protein homeostasis > proteolysis > protease inhibitor activities > Serpin protease inhibitor (6); Protein homeostasis > proteolysis > protease inhibitor activities > Kunitz protease inhibitor (1); Protein homeostasis > proteolysis > protease inhibitor activities > Bowman-Birk protease inhibitor (12); Protein homeostasis > proteolysis > protease inhibitor activities > PR6 protease inhibitor (15); Protein homeostasis > proteolysis > protease inhibitor activities > Cystatin protease inhibitor (12)

Protein homeostasis > proteolysis > protease inhibitor activities > Serpin protease inhibitor (6):
- LOC100193387 (protein Z)
- LOC100273136 (uncharacterized LOC100273136)
- LOC100280631 (uncharacterized LOC100280631)
- LOC103651885 (putative serpin-Z12)
- Zm00001d021844
- Zm00001d026118

Protein homeostasis > proteolysis > protease inhibitor activities > Kunitz protease inhibitor (1):
LOC103646190

Protein homeostasis > proteolysis > protease inhibitor activities > Bowman-Birk protease inhibitor (12):
LOC115208750 LOC100502257 LOC103644262 LOC100281908 LOC103641458 LOC100280479 LOC103646319 LOC100281921 LOC100284348 LOC100274196 LOC103629071 LOC100037814

Protein homeostasis > proteolysis > protease inhibitor activities > PR6 protease inhibitor (15):
LOC100278126 LOC100280776 LOC100280933 LOC100282452 LOC100286271 LOC100286333 LOC103650630 LOC542408 Zm00001d015068 Zm00001d015070 Zm00001d015072 Zm00001d015075 Zm00001d015077 Zm00001d037969 Zm00001d053934

Protein homeostasis > proteolysis > protease inhibitor activities > Cystatin protease inhibitor (12):
- LOC100285320 (multicystatin)
- LOC732752 (cystatin 3)
- LOC732755 (cystatin 8)
- LOC542213 (cystatin 1)
- LOC103655132 (Aspartic acid proteinase inhibitor pseudogene)
- LOC732754 (cystatin 7)
- LOC100280555 (cysteine proteinase inhibitor B)
- LOC103652885 (cysteine proteinase inhibitor 8)
- LOC732753 (cystatin 4)
- LOC100273245 (multicystatin)
- LOC100037767 (cystatin 6)
- LOC100101525 (cystatin 2)
